Thhalv10022278m.g targets
Eutrema salsugineum, PlantRegMap

Method: promoter motif matches that lie in conserved elements or pass the FunTFBS conservation filter

Targets with a functional binding site (FunTFBS) (66):
Thhalv10000007m.g, Thhalv10000072m.g, Thhalv10000162m.g, Thhalv10000338m.g, Thhalv10001293m.g, Thhalv10001295m.g, Thhalv10001303m.g, Thhalv10001932m.g, Thhalv10002729m.g, Thhalv10003262m.g, Thhalv10003799m.g, Thhalv10003939m.g, Thhalv10004010m.g, Thhalv10004968m.g, Thhalv10005820m.g, Thhalv10005837m.g, Thhalv10008006m.g, Thhalv10008119m.g, Thhalv10008165m.g, Thhalv10008474m.g, Thhalv10010225m.g, Thhalv10010704m.g, Thhalv10012528m.g, Thhalv10012616m.g, Thhalv10012845m.g,
Thhalv10012993m.g, Thhalv10013779m.g, Thhalv10014150m.g, Thhalv10014152m.g, Thhalv10014355m.g, Thhalv10016285m.g, Thhalv10016966m.g, Thhalv10017219m.g, Thhalv10017502m.g, Thhalv10018133m.g, Thhalv10018522m.g, Thhalv10018937m.g, Thhalv10019026m.g, Thhalv10019115m.g, Thhalv10019236m.g, Thhalv10019779m.g, Thhalv10020261m.g, Thhalv10020416m.g, Thhalv10020643m.g, Thhalv10020858m.g, Thhalv10020887m.g, Thhalv10021098m.g, Thhalv10021463m.g, Thhalv10022871m.g, Thhalv10022929m.g,
Thhalv10023291m.g, Thhalv10023565m.g, Thhalv10023613m.g, Thhalv10024227m.g, Thhalv10024278m.g, Thhalv10024429m.g, Thhalv10024639m.g, Thhalv10024841m.g, Thhalv10025009m.g, Thhalv10025154m.g, Thhalv10025468m.g, Thhalv10025825m.g, Thhalv10026238m.g, Thhalv10026288m.g, Thhalv10026395m.g, Thhalv10028369m.g

Targets with a motif in a conserved element (228):
Thhalv10029030m.g, Thhalv10026457m.g, Thhalv10025196m.g, Thhalv10013326m.g, Thhalv10027262m.g, Thhalv10003879m.g, Thhalv10001291m.g, Thhalv10014021m.g, Thhalv10018983m.g, Thhalv10017201m.g, Thhalv10007542m.g, Thhalv10017859m.g, Thhalv10015949m.g, Thhalv10014276m.g, Thhalv10010433m.g, Thhalv10021887m.g, Thhalv10022919m.g, Thhalv10017027m.g, Thhalv10027646m.g, Thhalv10016084m.g, Thhalv10015215m.g, Thhalv10008923m.g, Thhalv10020339m.g, Thhalv10022581m.g, Thhalv10011792m.g,
Thhalv10005971m.g, Thhalv10007808m.g, Thhalv10008055m.g, Thhalv10021538m.g, Thhalv10007078m.g, Thhalv10002029m.g, Thhalv10005879m.g, Thhalv10025847m.g, Thhalv10020073m.g, Thhalv10015965m.g, Thhalv10011370m.g, Thhalv10028113m.g, Thhalv10010340m.g, Thhalv10011490m.g, Thhalv10010500m.g, Thhalv10020440m.g, Thhalv10018370m.g, Thhalv10018193m.g, Thhalv10024312m.g, Thhalv10006665m.g, Thhalv10018921m.g, Thhalv10008083m.g, Thhalv10029271m.g, Thhalv10025116m.g, Thhalv10018211m.g,
Thhalv10028685m.g, Thhalv10004138m.g, Thhalv10028051m.g, Thhalv10009713m.g, Thhalv10003396m.g, Thhalv10025403m.g, Thhalv10000085m.g, Thhalv10010159m.g, Thhalv10007405m.g, Thhalv10015675m.g, Thhalv10015395m.g, Thhalv10019411m.g, Thhalv10008894m.g, Thhalv10017892m.g, Thhalv10015071m.g, Thhalv10009143m.g, Thhalv10013699m.g, Thhalv10016095m.g, Thhalv10025747m.g, Thhalv10016747m.g, Thhalv10005511m.g, Thhalv10026643m.g, Thhalv10028757m.g, Thhalv10008899m.g, Thhalv10014140m.g,
Thhalv10022201m.g, Thhalv10016139m.g, Thhalv10024563m.g, Thhalv10005582m.g, Thhalv10008247m.g, Thhalv10004337m.g, Thhalv10000388m.g, Thhalv10007004m.g, Thhalv10020337m.g, Thhalv10014336m.g, Thhalv10007444m.g, Thhalv10005235m.g, Thhalv10008954m.g, Thhalv10020241m.g, Thhalv10018656m.g, Thhalv10007106m.g, Thhalv10011061m.g, Thhalv10017472m.g, Thhalv10000230m.g, Thhalv10022022m.g, Thhalv10019600m.g, Thhalv10007861m.g, Thhalv10000354m.g, Thhalv10009930m.g, Thhalv10004346m.g,
Thhalv10028641m.g, Thhalv10002275m.g, Thhalv10012819m.g, Thhalv10018229m.g, Thhalv10020962m.g, Thhalv10016655m.g, Thhalv10025993m.g, Thhalv10023336m.g, Thhalv10023525m.g, Thhalv10026976m.g, Thhalv10019876m.g, Thhalv10020779m.g, Thhalv10013020m.g, Thhalv10027760m.g, Thhalv10020689m.g, Thhalv10008643m.g, Thhalv10016432m.g, Thhalv10024385m.g, Thhalv10008925m.g, Thhalv10014523m.g, Thhalv10014512m.g, Thhalv10021660m.g, Thhalv10007419m.g, Thhalv10016407m.g, Thhalv10003757m.g,
Thhalv10022301m.g, Thhalv10014979m.g, Thhalv10024949m.g, Thhalv10018702m.g, Thhalv10011070m.g, Thhalv10020256m.g, Thhalv10009421m.g, Thhalv10003727m.g, Thhalv10016982m.g, Thhalv10016881m.g, Thhalv10016495m.g, Thhalv10014828m.g, Thhalv10013613m.g, Thhalv10015550m.g, Thhalv10026573m.g, Thhalv10021970m.g, Thhalv10022720m.g, Thhalv10005498m.g, Thhalv10016406m.g, Thhalv10000275m.g, Thhalv10010381m.g, Thhalv10002069m.g, Thhalv10007304m.g, Thhalv10012636m.g, Thhalv10029049m.g,
Thhalv10004619m.g, Thhalv10011644m.g, Thhalv10003527m.g, Thhalv10028025m.g, Thhalv10018973m.g, Thhalv10013270m.g, Thhalv10001235m.g, Thhalv10017325m.g, Thhalv10001198m.g, Thhalv10006389m.g, Thhalv10020273m.g, Thhalv10019293m.g, Thhalv10017474m.g, Thhalv10022551m.g, Thhalv10012237m.g, Thhalv10022161m.g, Thhalv10016398m.g, Thhalv10014607m.g, Thhalv10008336m.g, Thhalv10027627m.g, Thhalv10007268m.g, Thhalv10021942m.g, Thhalv10017330m.g, Thhalv10007761m.g, Thhalv10013940m.g,
Thhalv10025164m.g, Thhalv10027974m.g, Thhalv10012411m.g, Thhalv10026095m.g, Thhalv10017291m.g, Thhalv10009424m.g, Thhalv10003863m.g, Thhalv10003146m.g, Thhalv10004256m.g, Thhalv10029199m.g, Thhalv10028700m.g, Thhalv10017869m.g, Thhalv10016414m.g, Thhalv10004732m.g, Thhalv10025654m.g, Thhalv10003722m.g, Thhalv10029236m.g, Thhalv10015861m.g, Thhalv10011609m.g, Thhalv10019796m.g, Thhalv10013481m.g, Thhalv10029421m.g, Thhalv10015844m.g, Thhalv10000079m.g, Thhalv10001367m.g,
Thhalv10001567m.g, Thhalv10002434m.g, Thhalv10006036m.g, Thhalv10023609m.g, Thhalv10021215m.g, Thhalv10018833m.g, Thhalv10014075m.g, Thhalv10018373m.g, Thhalv10001641m.g, Thhalv10011668m.g, Thhalv10016183m.g, Thhalv10019207m.g, Thhalv10015483m.g, Thhalv10010826m.g, Thhalv10028383m.g, Thhalv10005610m.g, Thhalv10028116m.g, Thhalv10002707m.g, Thhalv10016049m.g, Thhalv10004496m.g, Thhalv10003534m.g, Thhalv10019201m.g, Thhalv10020803m.g, Thhalv10025985m.g, Thhalv10018206m.g,
Thhalv10020062m.g, Thhalv10008219m.g, Thhalv10018397m.g
